Benzoate degradation - Brevundimonas diminuta
KEGG pathway bdm00362
Organism: Brevundimonas diminuta (Prokaryotes > Bacteria > Alphaproteobacteria > Brevundimonas)
Genes are placed on KEGG's reference pathway by orthology. The organism may not use every step.
Class: Metabolism > Xenobiotics biodegradation and metabolism

Reactions
  Cyclohexane-1-carboxylate => trans-4-Hydroxycyclohexanecarboxylate. Cyclohexane-1-carboxylate + 2 Reduced ferredoxin + Oxygen + 2 H+ <=> trans-4-Hydroxycyclohexanecarboxylate + 2 Oxidized ferredoxin + H2O (R13327, EC 1.14.15.40). Catalysed by 3-phenylpropionate/trans-cinnamate dioxygenase ferredoxin reductase component: EQG53_08880, EQG53_12510, EQG53_00705; ferredoxin, 2Fe-2S: EQG53_03710.
  2-Hydroxymuconate <=> gamma-Oxalocrotonate (R03966, EC 5.3.2.6). Catalysed by 4-oxalocrotonate tautomerase: EQG53_09575.
  3-Hydroxypimeloyl-CoA => 3-Oxopimeloyl-CoA. 3-Hydroxypimeloyl-CoA + NAD+ <=> 3-Oxopimeloyl-CoA + NADH + H+ (R05305, EC 1.1.1.35). Catalysed by 3-hydroxyacyl-CoA dehydrogenase / enoyl-CoA hydratase / 3-hydroxybutyryl-CoA epimerase: EQG53_02795.
  Glutaryl-CoA => Crotonoyl-CoA. Glutaryl-CoA + Electron-transferring flavoprotein <=> Crotonoyl-CoA + Reduced electron-transferring flavoprotein + CO2 (R02488, EC 1.3.8.6). Catalysed by glutaryl-CoA dehydrogenase: EQG53_03375.
  Crotonoyl-CoA => (S)-3-Hydroxybutanoyl-CoA. (S)-3-Hydroxybutanoyl-CoA <=> Crotonoyl-CoA + H2O (R03026, EC 4.2.1.17). Catalysed by 3-hydroxyacyl-CoA dehydrogenase / enoyl-CoA hydratase / 3-hydroxybutyryl-CoA epimerase: EQG53_02795.
  (S)-3-Hydroxybutanoyl-CoA => Acetoacetyl-CoA. (S)-3-Hydroxybutanoyl-CoA + NADP+ <=> Acetoacetyl-CoA + NADPH + H+ (R01976, EC 1.1.1.157). Catalysed by 3-hydroxybutyryl-CoA dehydrogenase: EQG53_04800.
  Acetoacetyl-CoA => Acetyl-CoA. 2 Acetyl-CoA <=> CoA + Acetoacetyl-CoA (R00238, EC 2.3.1.9). Catalysed by acetyl-CoA C-acetyltransferase: EQG53_13470, EQG53_15790, EQG53_06340, EQG53_02790.
